Pathway: Fructose and mannose metabolism - Pedobacter riviphilus
KEGG pathway prk00051
Organism: Pedobacter riviphilus (Prokaryotes > Bacteria > Bacteroidota > Pedobacter)
Derived from the reference map by orthology, which does not show that the pathway is active here.
Class: Metabolism > Carbohydrate metabolism

[GDP-Man biosynthesis, Fru-6P => GDP-Man (module M01000, complete in this genome)]
(1) D-Fructose 6-phosphate <=> D-Mannose 6-phosphate. D-Mannose 6-phosphate <=> D-Fructose 6-phosphate (R00772, EC 5.3.1.8). Catalysed by mannose-6-phosphate isomerase: H9N25_01465.
(2) D-Mannose 6-phosphate <=> D-Mannose 1-phosphate (R01818, EC 5.4.2.8). Catalysed by phosphomannomutase: glmM (H9N25_12685).
(3) D-Mannose 1-phosphate => GDP-mannose. GTP + D-Mannose 1-phosphate <=> Diphosphate + GDP-mannose (R00885, EC 2.7.7.13). Catalysed by mannose-1-phosphate guanylyltransferase: H9N25_08915, H9N25_18540.

[GDP-L-Fuc biosynthesis, GDP-Man => GDP-L-Fuc (module M01016, complete in this genome)]
(1) GDP-mannose => GDP-4-dehydro-6-deoxy-D-mannose. GDP-mannose <=> GDP-4-dehydro-6-deoxy-D-mannose + H2O (R00888, EC 4.2.1.47). Catalysed by GDPmannose 4,6-dehydratase: gmd (H9N25_18590).
(2) GDP-4-dehydro-6-deoxy-D-mannose => GDP-L-fucose. GDP-L-fucose + NADP+ <=> GDP-4-dehydro-6-deoxy-D-mannose + NADPH + H+ (R05692, EC 1.1.1.271). Catalysed by GDP-L-fucose synthase: H9N25_18585, H9N25_18990.

[Further reactions]
- D-Fructose => D-Fructose 6-phosphate. ATP + D-Fructose <=> ADP + D-Fructose 6-phosphate (R00760, EC 2.7.1.4). Catalysed by fructokinase: H9N25_17640.
- D-Fructose 6-phosphate => D-Fructose 1,6-bisphosphate. ATP + D-Fructose 6-phosphate <=> ADP + D-Fructose 1,6-bisphosphate (R00756, EC 2.7.1.11). Catalysed by 6-phosphofructokinase 1: pfkA (H9N25_02535), pfkA (H9N25_20030).
- D-Fructose 1,6-bisphosphate => D-Fructose 6-phosphate. D-Fructose 1,6-bisphosphate + H2O <=> D-Fructose 6-phosphate + Orthophosphate (R00762, EC 3.1.3.11). Catalysed by fructose-1,6-bisphosphatase I: fbp (H9N25_05560).
- D-Fructose 1,6-bisphosphate <=> D-Glyceraldehyde 3-phosphate. D-Fructose 1,6-bisphosphate <=> Glycerone phosphate + D-Glyceraldehyde 3-phosphate (R01068, EC 4.1.2.13). Catalysed by fructose-bisphosphate aldolase, class II: fbaA (H9N25_12640).
- D-Glyceraldehyde 3-phosphate <=> Glycerone phosphate (R01015, EC 5.3.1.1). Catalysed by triosephosphate isomerase (TIM): H9N25_11310.
- D-Fructose 1-phosphate <=> Glycerone phosphate + D-Glyceraldehyde (R02568, EC 4.1.2.13). Catalysed by fructose-bisphosphate aldolase, class II: fbaA.
- Fructan => D-Fructose. Fructan(n+1) + H2O <=> D-Fructose + Fructan(n) (R00879, EC 3.2.1.80). Catalysed by fructan beta-fructosidase: H9N25_17835.
- L-Rhamnose <=> L-Rhamnulose (R02437, EC 5.3.1.14). Catalysed by L-rhamnose isomerase / sugar isomerase: H9N25_02875.
- 2,4-Diketo-3-deoxy-L-fuconate => (S)-Lactate. 2,4-Diketo-3-deoxy-L-fuconate + H2O <=> (S)-Lactate + Pyruvate (R10691, EC 3.7.1.26). Catalysed by 2,4-didehydro-3-deoxy-L-rhamnonate hydrolase: H9N25_08180.
- D-Allose 6-phosphate <=> D-Allulose 6-phosphate (R09030, EC 5.3.1.6). Catalysed by ribose 5-phosphate isomerase B: rpiB (H9N25_17790).
- L-Fucose => L-Fucono-1,5-lactone. L-Fucose + NAD+ <=> L-Fucono-1,5-lactone + NADH + H+ (R08926, EC 1.1.1.122). Catalysed by D-threo-aldose 1-dehydrogenase: H9N25_04005.
- L-Fucono-1,5-lactone => L-Fuconate. L-Fucono-1,5-lactone + H2O <=> L-Fuconate (R10689, EC 3.1.1.120). Catalysed by L-fucono-1,5-lactonase: H9N25_08170.
- L-Fuconate => 2-Dehydro-3-deoxy-L-fuconate. L-Fuconate <=> 2-Dehydro-3-deoxy-L-fuconate + H2O (R03688, EC 4.2.1.68). Catalysed by L-fuconate dehydratase: H9N25_04520.
- beta-L-Fucopyranose => L-Fucono-1,5-lactone. beta-L-Fucopyranose + NADP+ <=> L-Fucono-1,5-lactone + NADPH + H+ (R13105, EC 1.1.1.435). Catalysed by L-fucose dehydrogenase: H9N25_05015.

[Modules complete in this genome]
- GDP-L-Fuc biosynthesis, GDP-Man => GDP-L-Fuc (M01016)
- GDP-Man biosynthesis, Fru-6P => GDP-Man (M01000)
